Protein translocation > nucleus > nucleocytoplasmic transport > nuclear pore complex (NPC) > transmembrane ring
Phyllostachys edulis, MapMan bin assignment (PLAZA 5.0)

Identifier: 23.5.1.1.4
Parent bin: Protein translocation > nucleus > nucleocytoplasmic transport > nuclear pore complex (NPC)
Child terms with annotated genes: Protein translocation > nucleus > nucleocytoplasmic transport > nuclear pore complex (NPC) > transmembrane ring > nucleoporin (GP210) (2); Protein translocation > nucleus > nucleocytoplasmic transport > nuclear pore complex (NPC) > transmembrane ring > nucleoporin (NDC1) (2)

Protein translocation > nucleus > nucleocytoplasmic transport > nuclear pore complex (NPC) > transmembrane ring > nucleoporin (GP210) (2):
- PH02Gene37395
- PH02Gene23359

Protein translocation > nucleus > nucleocytoplasmic transport > nuclear pore complex (NPC) > transmembrane ring > nucleoporin (NDC1) (2):
- PH02Gene03367
- PH02Gene01461
